Adenosine Nucleotides Degradation (SMP0497606)

Organism: Escherichia coli (strain UTI89 / UPEC)
Category: Metabolite Pathway / Metabolic
Propagated by homology from SMP0002103

Summary:
The degradation of of adenosine nucleotides starts with AMP reacting with water through a nucleoside monophosphate phosphatase results in the release of phosphate and a adenosine. Adenosine reacts with water and hydrogen ion through an adenosine deaminase resulting in the release of ammonium and a inosine. Inosine reacts with phosphate through a inosine phosphorylase resulting in the release of an alpha-D-ribose-1-phosphate and an hypoxanthine. Hypoxanthine reacts with a water molecule and a NAD molecule through an hypoxanthine hydroxylase resulting in the release of an hydrogen ion, an NADH and a xanthine. Xanthine in turn is degraded by reacting with a water molecule and a NAD through xanthine NAD oxidoreductase resulting in the release of NADH, a hydrogen ion and urate.

Compounds and other labels in the diagram:
ABC Transporter; Adenosine; Adenosine monophosphate; Ammonium; Hypoxanthine; Inosine; NAD; NADH; NAD  H+; Protein; Ribose 1-phosphate; Uric acid; Xanthine

Reactions among these elements:
1. Hypoxanthine + Water + NAD => Hydrogen Ion + NADH + Xanthine; catalysed by xanthine dehydrogenase, Xanthine dehydrogenase